XMP biosynthesis via salvage pathway in Roseococcus suduntuyensis

Class: Purine metabolism. Proteins placed by automatic annotation (unreviewed entries).

Sub-pathway: XMP from xanthine
Step 1 of 1: xanthine phosphoribosyltransferase (EC 2.4.2.22); hypoxanthine phosphoribosyltransferase (EC 2.4.2.8). Genes: gpt (GGQ83_003382, A0A840AIM8)
  XMP + diphosphate = xanthine + 5-phospho-alpha-D-ribose 1-diphosphate [RHEA:10800]
  GMP + diphosphate = guanine + 5-phospho-alpha-D-ribose 1-diphosphate [RHEA:25424]
  IMP + diphosphate = hypoxanthine + 5-phospho-alpha-D-ribose 1-diphosphate [RHEA:17973]
